Target: Scaf8
Organism: Mus musculus (translated from human by orthology)
Identifier: Q6DID3
Protein name: SR-related and CTD-associated factor 8

Regulation collected from pathway and interaction resources:
1. Atm (Serine-protein kinase ATM) acts on Scaf8 [SPIKE; PMID 17525332]
2. Atr acts on Scaf8 [SPIKE; PMID 18077418]
3. Ar (Androgen receptor) regulates transcription of Scaf8 [HTRIdb; PMID 20610535]
4. Foxp3 (Forkhead box protein P3) regulates transcription of Scaf8 [HTRIdb; PMID 20554955]